Organism: Mesorhizobium zhangyense. Proteins placed by automatic annotation (unreviewed entries).

Sub-pathway: heme O from protoheme
Step 1 of 1: heme o synthase (EC 2.5.1.141). Genes: ctaB (G6N74_05405, A0A7C9R5E6)
  heme b + (2E,6E)-farnesyl diphosphate + H2O = Fe(II)-heme o + diphosphate [RHEA:28070]

Pathway: heme O biosynthesis (porphyrin-containing compound metabolism) in Mesorhizobium zhangyense.
